AGORA2 Micrococcus luteus RIT324w: Glycerophospholipid metabolism
Organism: Micrococcus luteus RIT324w
84 reactions and 15 genes.
Reactions are grouped by the subsystem they have in other AGORA2 strains.

reaction | equation | compartment | EC | gene rule | PMID
AGPAT120: 1-tetradecanoyl-sn-glycerol 3-phosphate O-acyltransferase (n-C12:0) | 1-acyl-sn-glycerol 3-phosphate(2-) + Dodecanoyl-ACP (n-C12:0ACP) -> acyl carrier protein + 1,2-didodecanoyl-sn-glycerol 3-phosphate | cytoplasm | 2.3.1.51 | Micrococcus_luteus_RIT324w__.RAST.CDS.1159 or Micrococcus_luteus_RIT324w__.RAST.CDS.1911 or Micrococcus_luteus_RIT324w__.RAST.CDS.81 | -
2MBCOATA: 2-methylbutanoyl-CoA[acyl-carrier-protein] transferase | 2-methylbutanoyl-CoA(4-) + acyl carrier protein <-> 2-methylbutanoyl-ACP,2-methylbutyryl-ACP + CoA | cytoplasm | 2.3.1.180 | Micrococcus_luteus_RIT324w__.RAST.CDS.32 | -
AIHPDCOATA: 14-methyl-hexa-decanoyl-ACP[acyl-carrier-protein] transferase | 14-methyl-hexa-decanoyl-ACP + CoA <-> acyl carrier protein + fa12coa,Anteiso-C17:0 CoA Anteisoheptadecanoyl-CoA | cytoplasm | 2.3.1.180 | Micrococcus_luteus_RIT324w__.RAST.CDS.32 | -
AIPDCOATA: 12-methyl-tetra-decanoyl-ACP[acyl-carrier-protein] transferase | 12-methyl-tetra-decanoyl-ACP + CoA <-> acyl carrier protein + fa4coa,Anteiso-C15:0 CoA Anteisopentadecanoyl-CoA | cytoplasm | 2.3.1.180 | Micrococcus_luteus_RIT324w__.RAST.CDS.32 | -
IBCOATA: 2-methylpropionyl-CoA[acyl-carrier-protein] transferase | acyl carrier protein + isobutyryl-CoA(4-) <-> 2-methylpropionyl-ACP,isobutyryl-ACP + CoA | cytoplasm | 2.3.1.180 | Micrococcus_luteus_RIT324w__.RAST.CDS.32 | -
IHDCOATA: 14-methyl-pentadecanoyl-ACP[acyl-carrier-protein] transferase | 14-methyl-pentadecanoyl-ACP + CoA <-> acyl carrier protein + fa6coa,Iso-C16:0 CoA Isohexadecanoyl-CoA | cytoplasm | 2.3.1.180 | Micrococcus_luteus_RIT324w__.RAST.CDS.32 | -
IHPDCOATA: 15-methyl-hexa-decanoyl-ACP[acyl-carrier-protein] transferase | 15-methyl-hexa-decanoyl-ACP + CoA <-> acyl carrier protein + fa11coa, Iso-C17:0 CoA Isoheptadecanoyl-CoA | cytoplasm | 2.3.1.180 | Micrococcus_luteus_RIT324w__.RAST.CDS.32 | -
IPDCOATA: 13-methyl-tetra-decanoyl-ACP[acyl-carrier-protein] transferase | 13-methyl-tetra-decanoyl-ACP + CoA <-> acyl carrier protein + fa3coa,Iso-C15:0 CoA Isopentadecanoyl-CoA | cytoplasm | 2.3.1.180 | Micrococcus_luteus_RIT324w__.RAST.CDS.32 | -
ITDCOATA: 12-methyl-tridecanoyl-ACP[acyl-carrier-protein] transferase | 12-methyl-tridecanoyl-ACP + CoA <-> acyl carrier protein + fa1coa,Iso-C14:0 CoA Isotetradecanoyl-CoA | cytoplasm | 2.3.1.180 | Micrococcus_luteus_RIT324w__.RAST.CDS.32 | -
IVCOATA: 3-methylbutanoyl-CoA[acyl-carrier-protein] transferase | acyl carrier protein + Isovaleryl-CoA <-> 3-methylbutanoyl-ACP,isovaleryl-ACP + CoA | cytoplasm | 2.3.1.180 | Micrococcus_luteus_RIT324w__.RAST.CDS.32 | -
PMTCOATA: hexadecanoyl-ACP[acyl-carrier-protein] transferase | CoA + Palmitoyl-ACP (n-C16:0ACP) <-> acyl carrier protein + Palmitoyl-CoA (n-C16:0CoA) | cytoplasm | 2.3.1.180 | Micrococcus_luteus_RIT324w__.RAST.CDS.32 | -
STCOATA: stearyl-ACP[acyl-carrier-protein] transferase | CoA + Octadecanoyl-ACP (n-C18:0ACP) <-> acyl carrier protein + Stearoyl-CoA (n-C18:0CoA) | cytoplasm | 2.3.1.180 | Micrococcus_luteus_RIT324w__.RAST.CDS.32 | -
TDCOATA: tetradecanoyl-ACP[acyl-carrier-protein] transferase | CoA + Myristoyl-ACP (n-C14:0ACP) <-> acyl carrier protein + Tetradecanoyl-CoA (n-C14:0CoA) | cytoplasm | 2.3.1.180 | Micrococcus_luteus_RIT324w__.RAST.CDS.32 | -
ACOAAGPAT140: myristoyl-1-acylglycerol-3-phosphate O-acyltransferase | 1-tetradecanoyl-sn-glycerol 3-phosphate + Tetradecanoyl-CoA (n-C14:0CoA) -> CoA + 1,2-ditetradecanoyl-sn-glycerol 3-phosphate | cytoplasm | 2.3.1.51 | Micrococcus_luteus_RIT324w__.RAST.CDS.1911 or Micrococcus_luteus_RIT324w__.RAST.CDS.81 or Micrococcus_luteus_RIT324w__.RAST.CDS.1159 | -
DASYN140: CDP-diacylglycerol synthetase (n-C14:0) | CTP + H+ + 1,2-ditetradecanoyl-sn-glycerol 3-phosphate -> CDP-1,2-ditetradecanoylglycerol + Diphosphate | cytoplasm | 2.7.7.41 | Micrococcus_luteus_RIT324w__.RAST.CDS.491 | -
PGSA140: Phosphatidylglycerol synthase (n-C14:0) | CDP-1,2-ditetradecanoylglycerol + Glycerol 3-phosphate -> CMP + H+ + Phosphatidylglycerophosphate (ditetradecanoyl, n-C14:0) | cytoplasm | 2.7.8.5 | Micrococcus_luteus_RIT324w__.RAST.CDS.181 or Micrococcus_luteus_RIT324w__.RAST.CDS.1044 or Micrococcus_luteus_RIT324w__.RAST.CDS.483 | -
ACOAAGPAT180: stearoyl-1-acylglycerol-3-phosphate O-acyltransferase | 1-octadecanoyl-sn-glycerol 3-phosphate + Stearoyl-CoA (n-C18:0CoA) -> CoA + 1,2-dioctadecanoyl-sn-glycerol 3-phosphate | cytoplasm | 2.3.1.51 | Micrococcus_luteus_RIT324w__.RAST.CDS.1911 or Micrococcus_luteus_RIT324w__.RAST.CDS.81 or Micrococcus_luteus_RIT324w__.RAST.CDS.1159 | -
DASYN180: CDP-diacylglycerol synthetase (n-C18:0) | CTP + H+ + 1,2-dioctadecanoyl-sn-glycerol 3-phosphate -> CDP-1,2-dioctadecanoylglycerol + Diphosphate | cytoplasm | 2.7.7.41 | Micrococcus_luteus_RIT324w__.RAST.CDS.491 | -
PGSA180: Phosphatidylglycerol synthase (n-C18:0) | CDP-1,2-dioctadecanoylglycerol + Glycerol 3-phosphate -> CMP + H+ + Phosphatidylglycerophosphate (dioctadecanoyl, n-C18:0) | cytoplasm | 2.7.8.5 | Micrococcus_luteus_RIT324w__.RAST.CDS.483 or Micrococcus_luteus_RIT324w__.RAST.CDS.1044 or Micrococcus_luteus_RIT324w__.RAST.CDS.181 | -
PGPP180: phosphatidylglycerol phosphate phosphatase (n-C18:0) | H2O + Phosphatidylglycerophosphate (dioctadecanoyl, n-C18:0) -> Phosphatidylglycerol (dioctadecanoyl, n-C18:0) + phosphate | cytoplasm | 3.1.3.27 | - | -
CLPNS180: stearoyl-cardiolipin synthase | 2 Phosphatidylglycerol (dioctadecanoyl, n-C18:0) <-> cardiolipin (tetraoctadecanoyl, n-C18:0) + Glycerol | cytoplasm | 2.7.8.- | Micrococcus_luteus_RIT324w__.RAST.CDS.1578 | -
CLPNS140: myristoyl-cardiolipin synthase | 2 Phosphatidylglycerol (ditetradecanoyl, n-C14:0) <-> cardiolipin (tetratetradecanoyl, n-C14:0) + Glycerol | cytoplasm | 2.7.8.- | Micrococcus_luteus_RIT324w__.RAST.CDS.1578 | -
CLPNS160: palmitoyl-cardiolipin synthase | 2 Phosphatidylglycerol (dihexadecanoyl, n-C16:0) <-> cardiolipin (tetrahexadecanoyl, n-C16:0) + Glycerol | cytoplasm | 2.7.8.- | Micrococcus_luteus_RIT324w__.RAST.CDS.1578 | -
CLPNSAI15: anteisopentadecanoyl-cardiolipin synthase | 2 Phosphatidylglycerol (12-methyl-tetradecanoyl, anteiso-C15) <-> cardiolipin (12-methyl-tetradecanoyl, anteiso-C15) + Glycerol | cytoplasm | 2.7.8.- | Micrococcus_luteus_RIT324w__.RAST.CDS.1578 | -
CLPNSAI17: anteisoheptadecanoyl-cardiolipin synthase | 2 Phosphatidylglycerol (14-methyl-hexadecanoyl, anteiso-C17) <-> cardiolipin (14-methyl-hexadecanoyl, anteiso-C17) + Glycerol | cytoplasm | 2.7.8.- | Micrococcus_luteus_RIT324w__.RAST.CDS.1578 | -
CLPNSI14: isotetradecanoyl-cardiolipin synthase | 2 Phosphatidylglycerol (12-methyltridecanoyl, iso-C14) <-> cardiolipin (12-methyl-tridecanoyl, iso-C14) + Glycerol | cytoplasm | 2.7.8.- | Micrococcus_luteus_RIT324w__.RAST.CDS.1578 | -
CLPNSI15: isopentadecanoyl-cardiolipin synthase | 2 Phosphatidylglycerol (13-methyltetradecanoyl, iso-C15) <-> cardiolipin (13-methyl-tetradecanoyl, iso-C15) + Glycerol | cytoplasm | 2.7.8.- | Micrococcus_luteus_RIT324w__.RAST.CDS.1578 | -
CLPNSI16: isohexadecanoyl-cardiolipin synthase | 2 Phosphatidylglycerol (14-methylpentadecanoyl, iso-C16) <-> cardiolipin (14-methyl-pentadecanoyl, iso-C16) + Glycerol | cytoplasm | 2.7.8.- | Micrococcus_luteus_RIT324w__.RAST.CDS.1578 | -
CLPNSI17: isoheptadecanoyl-cardiolipin synthase | 2 Phosphatidylglycerol (15-methyl-hexadecanoyl, iso-C17) <-> cardiolipin (15-methyl-hexadecanoyl, iso-C17) + Glycerol | cytoplasm | 2.7.8.- | Micrococcus_luteus_RIT324w__.RAST.CDS.1578 | -
GLYK: Glycerol Kinase | ATP + Glycerol -> ADP + Glycerol 3-phosphate + H+ | cytoplasm | 2.7.1.30 | Micrococcus_luteus_RIT324w__.RAST.CDS.1240 | -
G3PAT180: glycerol-3-phosphate acyltransferase (C18:0) | Glycerol 3-phosphate + Octadecanoyl-ACP (n-C18:0ACP) -> 1-octadecanoyl-sn-glycerol 3-phosphate + acyl carrier protein | cytoplasm | 2.3.1.15 | - | -
AGPAT180: 1-octadecanoyl-sn-glycerol 3-phosphate O-acyltransferase (n-C18:0) | 1-octadecanoyl-sn-glycerol 3-phosphate + Octadecanoyl-ACP (n-C18:0ACP) -> acyl carrier protein + 1,2-dioctadecanoyl-sn-glycerol 3-phosphate | cytoplasm | 2.3.1.51 | Micrococcus_luteus_RIT324w__.RAST.CDS.1911 or Micrococcus_luteus_RIT324w__.RAST.CDS.81 or Micrococcus_luteus_RIT324w__.RAST.CDS.1159 | -
LPLIPAL1A180: Lysophospholipase L1 (2-acylglycerophosphotidate, n-C18:0) | 1-octadecanoyl-sn-glycerol 3-phosphate + H2O -> Glycerol 3-phosphate + H+ + octadecanoate (n-C18:0) | cytoplasm | 3.1.1.5 | - | -
G3PATAI17: anteisoheptadecanoyl-glycerol-3-phosphate O-acyltransferase | fa12coa,Anteiso-C17:0 CoA Anteisoheptadecanoyl-CoA + Glycerol 3-phosphate -> 1-anteisoheptadecanoyl-sn-glycerol 3-phosphate (14-methyl-hexadecanoyl, anteiso-C17) + CoA | cytoplasm | 2.3.1.15 | - | -
ACOAAGPATAI17: anteisoheptadecanoyl-1-acylglycerol-3-phosphate O-acyltransferase | 1-anteisoheptadecanoyl-sn-glycerol 3-phosphate (14-methyl-hexadecanoyl, anteiso-C17) + fa12coa,Anteiso-C17:0 CoA Anteisoheptadecanoyl-CoA -> CoA + 1,2-dianteisoheptadecanoyl-sn-glycerol 3-phosphate (14-methyl-hexadecanoyl, anteiso-C17) | cytoplasm | 2.3.1.51 | Micrococcus_luteus_RIT324w__.RAST.CDS.1159 or Micrococcus_luteus_RIT324w__.RAST.CDS.81 or Micrococcus_luteus_RIT324w__.RAST.CDS.1911 | -
DASYNAI17: anteisoheptadecanoyl-phosphatidate cytidylyltransferase | CTP + H+ + 1,2-dianteisoheptadecanoyl-sn-glycerol 3-phosphate (14-methyl-hexadecanoyl, anteiso-C17) -> CDP-1,2-dianteisoheptadecanoylglycerol (14-methyl-hexadecanoyl, anteiso-C17) + Diphosphate | cytoplasm | 2.7.7.41 | Micrococcus_luteus_RIT324w__.RAST.CDS.491 | -
PGSAAI17: anteisoheptadecanoyl-CDPdiacylglycerolsn-glycerol-3-phosphate 3-phosphatidyltransferase | CDP-1,2-dianteisoheptadecanoylglycerol (14-methyl-hexadecanoyl, anteiso-C17) + Glycerol 3-phosphate -> CMP + H+ + Phosphatidylglycerophosphate (14-methyl-hexadecanoyl, anteiso-C17) | cytoplasm | 2.7.8.5 | Micrococcus_luteus_RIT324w__.RAST.CDS.181 or Micrococcus_luteus_RIT324w__.RAST.CDS.483 or Micrococcus_luteus_RIT324w__.RAST.CDS.1044 | -
PGPPAI17: anteisoheptadecanoyl-Phosphatidylglycerophosphate phosphohydrolase | H2O + Phosphatidylglycerophosphate (14-methyl-hexadecanoyl, anteiso-C17) -> Phosphatidylglycerol (14-methyl-hexadecanoyl, anteiso-C17) + phosphate | cytoplasm | 3.1.3.27 | - | -
PSSAAI17: anteisoheptadecanoyl-CDPdiacylglycerol-serine O-phosphatidyltransferase | CDP-1,2-dianteisoheptadecanoylglycerol (14-methyl-hexadecanoyl, anteiso-C17) + L-serine -> CMP + H+ + Phosphatidylserine (14-methyl-hexadecanoyl, anteiso-C17) | cytoplasm | 2.7.8.8 | - | -
PSDAI17: anteisoheptadecanoyl-phosphatidylserine decarboxylase | H+ + Phosphatidylserine (14-methyl-hexadecanoyl, anteiso-C17) -> CO2 + Phosphatidylethanolamine (14-methyl-hexadecanoyl, anteiso-C17) | cytoplasm | 4.1.1.65 | - | -
G3PATI17: isoheptadecanoyl-glycerol-3-phosphate O-acyltransferase | Glycerol 3-phosphate + fa11coa, Iso-C17:0 CoA Isoheptadecanoyl-CoA -> 1-isoheptadecanoyl-sn-glycerol 3-phosphate (15-methyl-hexadecanoyl, iso-C17) + CoA | cytoplasm | 2.3.1.15 | - | -
ACOAAGPATI17: isoheptadecanoyl-1-acylglycerol-3-phosphate O-acyltransferase | 1-isoheptadecanoyl-sn-glycerol 3-phosphate (15-methyl-hexadecanoyl, iso-C17) + fa11coa, Iso-C17:0 CoA Isoheptadecanoyl-CoA -> CoA + 1,2-diisoheptadecanoyl-sn-glycerol 3-phosphate (15-methyl-hexadecanoyl, iso-C17) | cytoplasm | 2.3.1.51 | Micrococcus_luteus_RIT324w__.RAST.CDS.1911 or Micrococcus_luteus_RIT324w__.RAST.CDS.81 or Micrococcus_luteus_RIT324w__.RAST.CDS.1159 | -
DASYNI17: isoheptadecanoyl-phosphatidate cytidylyltransferase | CTP + H+ + 1,2-diisoheptadecanoyl-sn-glycerol 3-phosphate (15-methyl-hexadecanoyl, iso-C17) -> CDP-1,2-diisoheptadecanoylglycerol (15-methyl-hexadecanoyl, iso-C17) + Diphosphate | cytoplasm | 2.7.7.41 | Micrococcus_luteus_RIT324w__.RAST.CDS.491 | -
PGSAI17: isoheptadecanoyl-CDPdiacylglycerolsn-glycerol-3-phosphate 3-phosphatidyltransferase | CDP-1,2-diisoheptadecanoylglycerol (15-methyl-hexadecanoyl, iso-C17) + Glycerol 3-phosphate -> CMP + H+ + Phosphatidylglycerophosphate (15-methyl-hexadecanoyl, iso-C17) | cytoplasm | 2.7.8.5 | Micrococcus_luteus_RIT324w__.RAST.CDS.1044 or Micrococcus_luteus_RIT324w__.RAST.CDS.483 or Micrococcus_luteus_RIT324w__.RAST.CDS.181 | -
PGPPI17: isoheptadecanoyl-Phosphatidylglycerophosphate phosphohydrolase | H2O + Phosphatidylglycerophosphate (15-methyl-hexadecanoyl, iso-C17) -> Phosphatidylglycerol (15-methyl-hexadecanoyl, iso-C17) + phosphate | cytoplasm | 3.1.3.27 | - | -
PSSAI17: isoheptadecanoyl-CDPdiacylglycerol-serine O-phosphatidyltransferase | CDP-1,2-diisoheptadecanoylglycerol (15-methyl-hexadecanoyl, iso-C17) + L-serine -> CMP + H+ + Phosphatidylserine (15-methyl-hexadecanoyl, iso-C17) | cytoplasm | 2.7.8.8 | - | -
PSDI17: isoheptadecanoyl-phosphatidylserine decarboxylase | H+ + Phosphatidylserine (15-methyl-hexadecanoyl, iso-C17) -> CO2 + Phosphatidylethanolamine (15-methyl-hexadecanoyl, iso-C17) | cytoplasm | 4.1.1.65 | - | -
G3PCT: glycerol-3-phosphate cytidylyltransferase | CTP + Glycerol 3-phosphate + H+ -> CDPglycerol + Diphosphate | cytoplasm | 2.7.7.39 | - | -
G3PD1: Glycerol-3-Phosphate Dehydrogenase (NAD) | Glycerol 3-phosphate + NAD+ <-> Dihydroxyacetone phosphate + H+ + NADH | cytoplasm | 1.1.1.94 | Micrococcus_luteus_RIT324w__.RAST.CDS.80 | -
ALKP: Alkaline Phosphatase | Dihydroxyacetone phosphate + H2O -> glycerone + phosphate | cytoplasm | 3.1.3.1 | Micrococcus_luteus_RIT324w__.RAST.CDS.315 | -
G3PD2: glycerol-3-phosphate dehydrogenase (NADP) | Glycerol 3-phosphate + NADP+ -> Dihydroxyacetone phosphate + H+ + NADPH | cytoplasm | 1.1.1.94 | Micrococcus_luteus_RIT324w__.RAST.CDS.80 | -
PGSA120: Phosphatidylglycerol synthase (n-C12:0) | CDP-1,2-didodecanoylglycerol + Glycerol 3-phosphate -> CMP + H+ + Phosphatidylglycerophosphate (didodecanoyl, n-C12:0) | cytoplasm | 2.7.8.5 | Micrococcus_luteus_RIT324w__.RAST.CDS.181 or Micrococcus_luteus_RIT324w__.RAST.CDS.483 or Micrococcus_luteus_RIT324w__.RAST.CDS.1044 | -
PGSA141: Phosphatidylglycerol synthase (n-C14:1) | CDP-1,2-ditetradec-7-enoylglycerol + Glycerol 3-phosphate -> CMP + H+ + Phosphatidylglycerophosphate (ditetradec-7-enoyl, n-C14:1) | cytoplasm | 2.7.8.5 | Micrococcus_luteus_RIT324w__.RAST.CDS.483 or Micrococcus_luteus_RIT324w__.RAST.CDS.1044 or Micrococcus_luteus_RIT324w__.RAST.CDS.181 | -
PGSA160: Phosphatidylglycerol synthase (n-C16:0) | CDP-1,2-dihexadecanoylglycerol + Glycerol 3-phosphate -> CMP + H+ + Phosphatidylglycerophosphate (dihexadecanoyl, n-C16:0) | cytoplasm | 2.7.8.5 | Micrococcus_luteus_RIT324w__.RAST.CDS.483 or Micrococcus_luteus_RIT324w__.RAST.CDS.1044 or Micrococcus_luteus_RIT324w__.RAST.CDS.181 | -
PGSA161: Phosphatidylglycerol synthase (n-C16:1) | CDP-1,2-dihexadec-9-enoylglycerol + Glycerol 3-phosphate -> CMP + H+ + Phosphatidylglycerophosphate (dihexadec-9-enoyl, n-C16:1) | cytoplasm | 2.7.8.5 | Micrococcus_luteus_RIT324w__.RAST.CDS.483 or Micrococcus_luteus_RIT324w__.RAST.CDS.1044 or Micrococcus_luteus_RIT324w__.RAST.CDS.181 | -
PGSA181: Phosphatidylglycerol synthase (n-C18:1) | CDP-1,2-dioctadec-11-enoylglycerol + Glycerol 3-phosphate -> CMP + H+ + Phosphatidylglycerophosphate (dioctadec-11-enoyl, n-C18:1) | cytoplasm | 2.7.8.5 | Micrococcus_luteus_RIT324w__.RAST.CDS.181 or Micrococcus_luteus_RIT324w__.RAST.CDS.1044 or Micrococcus_luteus_RIT324w__.RAST.CDS.483 | -
PGSAAI15: anteisopentadecanoyl-CDPdiacylglycerolsn-glycerol-3-phosphate 3-phosphatidyltransferase | CDP-1,2-dianteisopentadecanoylglycerol (12-methyl-tetradecanoyl, anteiso-C15) + Glycerol 3-phosphate -> CMP + H+ + Phosphatidylglycerophosphate (12-methyl-tetradecanoyl, anteiso-C15) | cytoplasm | 2.7.8.5 | Micrococcus_luteus_RIT324w__.RAST.CDS.1044 or Micrococcus_luteus_RIT324w__.RAST.CDS.483 or Micrococcus_luteus_RIT324w__.RAST.CDS.181 | -
PGSAI14: isotetradecanoyl-CDPdiacylglycerolsn-glycerol-3-phosphate 3-phosphatidyltransferase | CDP-1,2-diisotetradecanoylglycerol (12-methyl-tridecanoyl, iso-C14) + Glycerol 3-phosphate -> CMP + H+ + Phosphatidylglycerophosphate (12-methyltridecanoyl, iso-C14) | cytoplasm | 2.7.8.5 | Micrococcus_luteus_RIT324w__.RAST.CDS.1044 or Micrococcus_luteus_RIT324w__.RAST.CDS.483 or Micrococcus_luteus_RIT324w__.RAST.CDS.181 | -
PGSAI15: isopentadecanoyl-CDPdiacylglycerolsn-glycerol-3-phosphate 3-phosphatidyltransferase | CDP-1,2-diisopentadecanoylglycerol (13-methyl-tetradecanoyl, iso-C15) + Glycerol 3-phosphate -> CMP + H+ + Phosphatidylglycerophosphate (13-methyltetradecanoyl, iso-C15) | cytoplasm | 2.7.8.5 | Micrococcus_luteus_RIT324w__.RAST.CDS.483 or Micrococcus_luteus_RIT324w__.RAST.CDS.1044 or Micrococcus_luteus_RIT324w__.RAST.CDS.181 | -
PGSAI16: isohexadecanoyl-CDPdiacylglycerolsn-glycerol-3-phosphate 3-phosphatidyltransferase | CDP-1,2-diisohexadecanoylglycerol (14-methyl-pentadecanoyl, iso-C16) + Glycerol 3-phosphate -> CMP + H+ + Phosphatidylglycerophosphate (14-methylpentadecanoyl, iso-C16) | cytoplasm | 2.7.8.5 | Micrococcus_luteus_RIT324w__.RAST.CDS.181 or Micrococcus_luteus_RIT324w__.RAST.CDS.483 or Micrococcus_luteus_RIT324w__.RAST.CDS.1044 | -
PSSA180: Phosphatidylserine syntase (n-C18:0) | CDP-1,2-dioctadecanoylglycerol + L-serine -> CMP + H+ + phosphatidylserine (dioctadecanoyl, n-C18:0) | cytoplasm | 2.7.8.8 | - | -
PSD180: Phosphatidylserine decarboxylase (n-C18:0) | H+ + phosphatidylserine (dioctadecanoyl, n-C18:0) -> CO2 + phosphatidylethanolamine (dioctadecanoyl, n-C18:0) | cytoplasm | 4.1.1.65 | - | -
ACOAAGPAT160: palmitoyl-1-acylglycerol-3-phosphate O-acyltransferase | 1-hexadecanoyl-sn-glycerol 3-phosphate + Palmitoyl-CoA (n-C16:0CoA) -> CoA + 1,2-dihexadecanoyl-sn-glycerol 3-phosphate | cytoplasm | 2.3.1.51 | Micrococcus_luteus_RIT324w__.RAST.CDS.1911 or Micrococcus_luteus_RIT324w__.RAST.CDS.81 or Micrococcus_luteus_RIT324w__.RAST.CDS.1159 | -
DASYN160: CDP-diacylglycerol synthetase (n-C16:0) | CTP + H+ + 1,2-dihexadecanoyl-sn-glycerol 3-phosphate -> CDP-1,2-dihexadecanoylglycerol + Diphosphate | cytoplasm | 2.7.7.41 | Micrococcus_luteus_RIT324w__.RAST.CDS.491 | -
ACOAAGPATI14: isotetradecanoyl-1-acylglycerol-3-phosphate O-acyltransferase | 1-isotetradecanoyl-sn-glycerol 3-phosphate (12-methyl-tridecanoyl, iso-C14) + fa1coa,Iso-C14:0 CoA Isotetradecanoyl-CoA -> CoA + H+ + 1,2-diisotetradecanoyl-sn-glycerol 3-phosphate (12-methyl-tridecanoyl, iso-C14) | cytoplasm | 2.3.1.51 | Micrococcus_luteus_RIT324w__.RAST.CDS.81 or Micrococcus_luteus_RIT324w__.RAST.CDS.1911 or Micrococcus_luteus_RIT324w__.RAST.CDS.1159 | -
DASYNI14: isotetradecanoyl-phosphatidate cytidylyltransferase | CTP + H+ + 1,2-diisotetradecanoyl-sn-glycerol 3-phosphate (12-methyl-tridecanoyl, iso-C14) -> CDP-1,2-diisotetradecanoylglycerol (12-methyl-tridecanoyl, iso-C14) + Diphosphate | cytoplasm | 2.7.7.41 | Micrococcus_luteus_RIT324w__.RAST.CDS.491 | -
ACOAAGPATI15: isopentadecanoyl-1-acylglycerol-3-phosphate O-acyltransferase | 1-isopentadecanoyl-sn-glycerol 3-phosphate (13-methyl-tetradecanoyl, iso-C15) + fa3coa,Iso-C15:0 CoA Isopentadecanoyl-CoA -> CoA + H+ + 1,2-diisopentadecanoyl-sn-glycerol 3-phosphate (13-methyl-tetradecanoyl, iso-C15) | cytoplasm | 2.3.1.51 | Micrococcus_luteus_RIT324w__.RAST.CDS.1159 or Micrococcus_luteus_RIT324w__.RAST.CDS.81 or Micrococcus_luteus_RIT324w__.RAST.CDS.1911 | -
DASYNI15: isopentadecanoyl-phosphatidate cytidylyltransferase | CTP + H+ + 1,2-diisopentadecanoyl-sn-glycerol 3-phosphate (13-methyl-tetradecanoyl, iso-C15) -> CDP-1,2-diisopentadecanoylglycerol (13-methyl-tetradecanoyl, iso-C15) + Diphosphate | cytoplasm | 2.7.7.41 | Micrococcus_luteus_RIT324w__.RAST.CDS.491 | -
ACOAAGPATI16: isohexadecanoyl-1-acylglycerol-3-phosphate O-acyltransferase | 1-isohexadecanoyl-sn-glycerol 3-phosphate (14-methyl-pentadecanoyl, iso-C16) + fa6coa,Iso-C16:0 CoA Isohexadecanoyl-CoA -> CoA + H+ + 1,2-diisohexadecanoyl-sn-glycerol 3-phosphate (14-methyl-pentadecanoyl, iso-C16) | cytoplasm | 2.3.1.51 | Micrococcus_luteus_RIT324w__.RAST.CDS.1911 or Micrococcus_luteus_RIT324w__.RAST.CDS.81 or Micrococcus_luteus_RIT324w__.RAST.CDS.1159 | -
DASYNI16: isohexadecanoyl-phosphatidate cytidylyltransferase | CTP + H+ + 1,2-diisohexadecanoyl-sn-glycerol 3-phosphate (14-methyl-pentadecanoyl, iso-C16) -> CDP-1,2-diisohexadecanoylglycerol (14-methyl-pentadecanoyl, iso-C16) + Diphosphate | cytoplasm | 2.7.7.41 | Micrococcus_luteus_RIT324w__.RAST.CDS.491 | -
ACOAAGPATAI15: anteisopentadecanoyl-1-acylglycerol-3-phosphate O-acyltransferase | 1-anteisopentadecanoyl-sn-glycerol 3-phosphate (12-methyl-tetradecanoyl, anteiso-C15) + fa4coa,Anteiso-C15:0 CoA Anteisopentadecanoyl-CoA -> CoA + H+ + 1,2-dianteisopentadecanoyl-sn-glycerol 3-phosphate (12-methyl-tetradecanoyl, anteiso-C15) | cytoplasm | 2.3.1.51 | Micrococcus_luteus_RIT324w__.RAST.CDS.1159 or Micrococcus_luteus_RIT324w__.RAST.CDS.1911 or Micrococcus_luteus_RIT324w__.RAST.CDS.81 | -
DASYNAI15: anteisopentadecanoyl-phosphatidate cytidylyltransferase | CTP + H+ + 1,2-dianteisopentadecanoyl-sn-glycerol 3-phosphate (12-methyl-tetradecanoyl, anteiso-C15) -> CDP-1,2-dianteisopentadecanoylglycerol (12-methyl-tetradecanoyl, anteiso-C15) + Diphosphate | cytoplasm | 2.7.7.41 | Micrococcus_luteus_RIT324w__.RAST.CDS.491 | -
DASYN120: CDP-diacylglycerol synthetase (n-C12:0) | CTP + H+ + 1,2-didodecanoyl-sn-glycerol 3-phosphate -> CDP-1,2-didodecanoylglycerol + Diphosphate | cytoplasm | 2.7.7.41 | Micrococcus_luteus_RIT324w__.RAST.CDS.491 | -
AGPAT140: 1-tetradecanoyl-sn-glycerol 3-phosphate O-acyltransferase (n-C14:0) | 1-tetradecanoyl-sn-glycerol 3-phosphate + Myristoyl-ACP (n-C14:0ACP) -> acyl carrier protein + 1,2-ditetradecanoyl-sn-glycerol 3-phosphate | cytoplasm | 2.3.1.51 | Micrococcus_luteus_RIT324w__.RAST.CDS.81 or Micrococcus_luteus_RIT324w__.RAST.CDS.1911 or Micrococcus_luteus_RIT324w__.RAST.CDS.1159 | -
AGPAT141: 1-tetradec-7-enoyl-sn-glycerol 3-phosphate O-acyltransferase (n-C14:1) | 1-tetradec-7-enoyl-sn-glycerol 3-phosphate + cis-tetradec-7-enoyl-[acyl-carrier protein] (n-C14:1) -> acyl carrier protein + 1,2-ditetradec-7-enoyl-sn-glycerol 3-phosphate | cytoplasm | 2.3.1.51 | Micrococcus_luteus_RIT324w__.RAST.CDS.1911 or Micrococcus_luteus_RIT324w__.RAST.CDS.81 or Micrococcus_luteus_RIT324w__.RAST.CDS.1159 | -
DASYN141: CDP-diacylglycerol synthetase (n-C14:1) | CTP + H+ + 1,2-ditetradec-7-enoyl-sn-glycerol 3-phosphate -> CDP-1,2-ditetradec-7-enoylglycerol + Diphosphate | cytoplasm | 2.7.7.41 | Micrococcus_luteus_RIT324w__.RAST.CDS.491 | -
AGPAT160: 1-hexadecanoyl-sn-glycerol 3-phosphate O-acyltransferase (n-C16:0) | 1-hexadecanoyl-sn-glycerol 3-phosphate + Palmitoyl-ACP (n-C16:0ACP) -> acyl carrier protein + 1,2-dihexadecanoyl-sn-glycerol 3-phosphate | cytoplasm | 2.3.1.51 | Micrococcus_luteus_RIT324w__.RAST.CDS.1911 or Micrococcus_luteus_RIT324w__.RAST.CDS.81 or Micrococcus_luteus_RIT324w__.RAST.CDS.1159 | -
AGPAT161: 1-hexadec-7-enoyl-sn-glycerol 3-phosphate O-acyltransferase (n-C16:1) | 1-hexadec-9-enoyl-sn-glycerol 3-phosphate + cis-hexadec-9-enoyl-[acyl-carrier protein] (n-C16:1) -> acyl carrier protein + 1,2-dihexadec-9-enoyl-sn-glycerol 3-phosphate | cytoplasm | 2.3.1.51 | Micrococcus_luteus_RIT324w__.RAST.CDS.1911 or Micrococcus_luteus_RIT324w__.RAST.CDS.81 or Micrococcus_luteus_RIT324w__.RAST.CDS.1159 | -
DASYN161: CDP-diacylglycerol synthetase (n-C16:1) | CTP + H+ + 1,2-dihexadec-9-enoyl-sn-glycerol 3-phosphate -> CDP-1,2-dihexadec-9-enoylglycerol + Diphosphate | cytoplasm | 2.7.7.41 | Micrococcus_luteus_RIT324w__.RAST.CDS.491 | -
AGPAT181: 1-octadec-7-enoyl-sn-glycerol 3-phosphate O-acyltransferase (n-C18:1) | 1-octadec-11-enoyl-sn-glycerol 3-phosphate + cis-octadec-11-enoyl-[acyl-carrier protein] (n-C18:1) -> acyl carrier protein + 1,2-dioctadec-11-enoyl-sn-glycerol 3-phosphate | cytoplasm | 2.3.1.51 | Micrococcus_luteus_RIT324w__.RAST.CDS.1159 or Micrococcus_luteus_RIT324w__.RAST.CDS.1911 or Micrococcus_luteus_RIT324w__.RAST.CDS.81 | -
DASYN181: CDP-diacylglycerol synthetase (n-C18:1) | CTP + H+ + 1,2-dioctadec-11-enoyl-sn-glycerol 3-phosphate -> CDP-1,2-dioctadec-11-enoylglycerol + Diphosphate | cytoplasm | 2.7.7.41 | Micrococcus_luteus_RIT324w__.RAST.CDS.491 | -
GPDDA1: Glycerophosphodiester Phosphodiesterase (Glycerophosphocholine) | sn-Glycero-3-phosphocholine + H2O -> Choline + Glycerol 3-phosphate + H+ | cytoplasm | 3.1.4.2, 3.1.4.46 | Micrococcus_luteus_RIT324w__.RAST.CDS.947 or Micrococcus_luteus_RIT324w__.RAST.CDS.1836 or Micrococcus_luteus_RIT324w__.RAST.CDS.980 | -
GPDDA2: Glycerophosphodiester phosphodiesterase (Glycerophosphoethanolamine) | sn-Glycero-3-phosphoethanolamine + H2O -> Ethanolamine + Glycerol 3-phosphate + H+ | cytoplasm | 3.1.4.46 | Micrococcus_luteus_RIT324w__.RAST.CDS.980 or Micrococcus_luteus_RIT324w__.RAST.CDS.1836 or Micrococcus_luteus_RIT324w__.RAST.CDS.947 | -
GPDDA4: Glycerophosphodiester phosphodiesterase (Glycerophosphoglycerol) | Glycerophosphoglycerol + H2O -> Glycerol 3-phosphate + Glycerol + H+ | cytoplasm | 3.1.4.46 | Micrococcus_luteus_RIT324w__.RAST.CDS.947 or Micrococcus_luteus_RIT324w__.RAST.CDS.1836 or Micrococcus_luteus_RIT324w__.RAST.CDS.980 | -